Wolbachia pipientis isolate F3

Carbohydrate-active enzymes of this genome, by CAZy family (locus or protein name [GenBank protein]).
Taxonomy ID: 955
Lineage: cellular organisms; Bacteria; Pseudomonadati; Pseudomonadota; Alphaproteobacteria; Rickettsiales; Anaplasmataceae; Wolbachieae; Wolbachia
Glycoside Hydrolases (GH) in 1 proteins; GlycosylTransferases (GT) in 5 proteins; Carbohydrate Esterases (CE) in 1 proteins

GHnc (1): MGE33_01905 [ULH00479.1]
GT2 (1): MGE33_02135 [ULH00522.1]
GT4 (1): MGE33_03025 [ULH00683.1]
GT28 (1): MGE33_01585 (MurG) [ULH00418.1]
GT119 (2): MGE33_05470 (RodA) [ULG99946.1]; MGE33_01970 [ULH00489.1]
CE4 (1): MGE33_03570 [ULG99628.1]